Pathway: Pyrimidine metabolism - Caldithrix abyssi
KEGG pathway caby00240
Organism: Caldithrix abyssi (Prokaryotes > Bacteria > Calditrichota > Caldithrix)
Genes are placed on KEGG's reference pathway by orthology. The organism may not use every step.
Class: Metabolism > Nucleotide metabolism

[De novo pyrimidine biosynthesis, glutamine (+ PRPP) => UMP (module M00051, complete in this genome)]
1) L-Glutamine => Carbamoyl phosphate. 2 ATP + L-Glutamine + HCO3- + H2O <=> 2 ADP + Orthophosphate + L-Glutamate + Carbamoyl phosphate (R00575, EC 6.3.5.5). Catalysed by carbamoyl-phosphate synthase large subunit: Cabys_3829; carbamoyl-phosphate synthase small subunit: carA (Cabys_3830).
2) Carbamoyl phosphate => N-Carbamoyl-L-aspartate. Carbamoyl phosphate + L-Aspartate <=> Orthophosphate + N-Carbamoyl-L-aspartate (R01397, EC 2.1.3.2). Catalysed by aspartate carbamoyltransferase catalytic subunit: pyrB (Cabys_3163); aspartate carbamoyltransferase regulatory subunit: pyrI (Cabys_3162).
3) N-Carbamoyl-L-aspartate <=> (S)-Dihydroorotate. (S)-Dihydroorotate + H2O <=> N-Carbamoyl-L-aspartate (R01993, EC 3.5.2.3). Catalysed by dihydroorotase: Cabys_3166.
4) (S)-Dihydroorotate <=> Orotate. (S)-Dihydroorotate + Fumarate <=> Orotate + Succinate (R01867, EC 1.3.98.1). Catalysed by dihydroorotate dehydrogenase (fumarate): Cabys_261. Alternatively: (S)-Dihydroorotate + NAD+ <=> Orotate + H+ + NADH (R01869, EC 1.3.1.14). Catalysed by dihydroorotate dehydrogenase electron transfer subunit: Cabys_3160; dihydroorotate dehydrogenase (NAD+) catalytic subunit: pyrD (Cabys_3161).
5) Orotate + 5-Phospho-alpha-D-ribose 1-diphosphate <=> Orotidine 5'-phosphate. Orotidine 5'-phosphate + Diphosphate <=> Orotate + 5-Phospho-alpha-D-ribose 1-diphosphate (R01870, EC 2.4.2.10). Catalysed by orotate phosphoribosyltransferase: pyrE (Cabys_3165).
6) Orotidine 5'-phosphate => UMP. Orotidine 5'-phosphate <=> UMP + CO2 (R00965, EC 4.1.1.23). Catalysed by orotidine-5'-phosphate decarboxylase: Cabys_3164.

[Pyrimidine ribonucleotide biosynthesis, UMP => UDP/UTP,CDP/CTP (module M00052, complete in this genome)]
1) UMP <=> UDP. ATP + UMP <=> ADP + UDP (R00158, EC 2.7.4.22). Catalysed by uridylate kinase: pyrH (Cabys_1086).
2) UDP <=> UTP. ATP + UDP <=> ADP + UTP (R00156, EC 2.7.4.6). Catalysed by nucleoside-diphosphate kinase: ndk (Cabys_2198), Cabys_3465.
3) UTP => CTP. ATP + UTP + Ammonia <=> ADP + Orthophosphate + CTP (R00571, EC 6.3.4.2). Catalysed by CTP synthase: pyrG (Cabys_1193). Alternatively: ATP + UTP + L-Glutamine + H2O <=> ADP + Orthophosphate + CTP + L-Glutamate (R00573, EC 6.3.4.2). Catalysed by CTP synthase: pyrG.
4) CTP <=> CDP. ATP + CDP <=> ADP + CTP (R00570, EC 2.7.4.6). Catalysed by nucleoside-diphosphate kinase: ndk, Cabys_3465.

[Pyrimidine deoxyribonucleotide biosynthesis, UDP => dTTP (module M00938, partly present)]
1) UDP => dUDP. dUDP + Thioredoxin disulfide + H2O <=> Thioredoxin + UDP (R02018, EC 1.17.4.1). Catalysed by ribonucleoside-diphosphate reductase alpha chain: Cabys_353.
2) dUDP <=> dUTP. ATP + dUDP <=> ADP + dUTP (R02331, EC 2.7.4.6). Catalysed by nucleoside-diphosphate kinase: ndk, Cabys_3465.
3) dUTP => dUMP. Reaction R02100. No gene is listed for this step.
4) dUMP => dTMP. 5,10-Methylenetetrahydrofolate + dUMP + NADPH + H+ <=> Tetrahydrofolate + dTMP + NADP+ (R06613, EC 2.1.1.148). Catalysed by thymidylate synthase (FAD): thyX (Cabys_157).
5) dTMP => dTDP. ATP + dTMP <=> ADP + dTDP (R02094, EC 2.7.4.9). Catalysed by dTMP kinase: Cabys_3955.
6) dTDP <=> dTTP. ATP + dTDP <=> ADP + dTTP (R02093, EC 2.7.4.6). Catalysed by nucleoside-diphosphate kinase: ndk, Cabys_3465.

[Deoxyribonucleotide biosynthesis, ADP/GDP/CDP/UDP => dATP/dGTP/dCTP/dUTP (module M00053, partly present)]
1) ADP => dADP. dADP + Thioredoxin disulfide + H2O <=> Thioredoxin + ADP (R02017, EC 1.17.4.1). Catalysed by ribonucleoside-diphosphate reductase alpha chain: Cabys_353.
2) dADP => dATP. ATP + dADP <=> ADP + dATP (R01137, EC 2.7.4.6). Catalysed by nucleoside-diphosphate kinase: ndk, Cabys_3465.
3) New starting compound: GDP => dGDP. dGDP + Thioredoxin disulfide + H2O <=> GDP + Thioredoxin (R02019, EC 1.17.4.1). Catalysed by ribonucleoside-diphosphate reductase alpha chain: Cabys_353.
4) dGDP => dGTP. ATP + dGDP <=> ADP + dGTP (R01857, EC 2.7.4.6). Catalysed by nucleoside-diphosphate kinase: ndk, Cabys_3465.
5) New starting compound: CDP => dCDP. dCDP + Thioredoxin disulfide + H2O <=> Thioredoxin + CDP (R02024, EC 1.17.4.1). Catalysed by ribonucleoside-diphosphate reductase alpha chain: Cabys_353.
6) dCDP <=> dCTP. ATP + dCDP <=> ADP + dCTP (R02326, EC 2.7.4.6). Catalysed by nucleoside-diphosphate kinase: ndk, Cabys_3465.
7) New starting compound: UDP => dUDP. Reaction R02018 (Cabys_353), as in step 1 of module M00938.
8) dUDP <=> dUTP. Reaction R02331 (ndk, Cabys_3465), as in step 2 of module M00938.

[Further reactions]
- 3-Ureidopropionate => beta-Alanine. 3-Ureidopropionate + H2O <=> beta-Alanine + CO2 + Ammonia (R00905, EC 3.5.1.6). Catalysed by beta-ureidopropionase: Cabys_3693.
- (R)-3-Ureidoisobutyrate => (R)-3-Amino-2-methylpropanoate. (R)-3-Ureidoisobutyrate + H2O <=> (R)-3-Amino-2-methylpropanoate + CO2 + Ammonia (R04666, EC 3.5.1.6). Catalysed by beta-ureidopropionase: Cabys_3693.
- 3-Oxopropanoate => 3-Hydroxypropanoate. 3-Hydroxypropanoate + NADP+ <=> 3-Oxopropanoate + NADPH + H+ (R09289, EC 1.1.1.-). Catalysed by 3-hydroxy acid dehydrogenase / malonic semialdehyde reductase: Cabys_2867.
- Uracil => UMP. UMP + Diphosphate <=> Uracil + 5-Phospho-alpha-D-ribose 1-diphosphate (R00966, EC 2.4.2.9). Catalysed by uracil phosphoribosyltransferase: Cabys_3893.
- UMP => Uridine. UMP + H2O <=> Uridine + Orthophosphate (R00963, EC 3.1.3.5). Catalysed by 5'/3'-nucleotidase: surE (Cabys_198).
- Uridine => UMP. ATP + Uridine <=> ADP + UMP (R00964, EC 2.7.1.48). Catalysed by uridine kinase: Cabys_139.
- Uridine => UMP. UTP + Uridine <=> UDP + UMP (R00967). Catalysed by uridine kinase: Cabys_139.
- Uridine => UMP. GTP + Uridine <=> GDP + UMP (R00968, EC 2.7.1.48). Catalysed by uridine kinase: Cabys_139.
- Uridine => UMP. ITP + Uridine <=> IDP + UMP (R00970). Catalysed by uridine kinase: Cabys_139.
- Uridine <=> Uracil. Uridine + Orthophosphate <=> Uracil + alpha-D-Ribose 1-phosphate (R01876, EC 2.4.2.2). Catalysed by pyrimidine-nucleoside phosphorylase: Cabys_3612.
- Uridine => UMP. dGTP + Uridine <=> dGDP + UMP (R01880). Catalysed by uridine kinase: Cabys_139.
- Uridine => UMP. dTTP + Uridine <=> dTDP + UMP (R02097). Catalysed by uridine kinase: Cabys_139.
- Uridine => UMP. dCTP + Uridine <=> dCDP + UMP (R02327). Catalysed by uridine kinase: Cabys_139.
- Uridine => UMP. dUTP + Uridine <=> dUDP + UMP (R02332). Catalysed by uridine kinase: Cabys_139.
- dUMP => dUDP. ATP + dUMP <=> ADP + dUDP (R02098, EC 2.7.4.9). Catalysed by dTMP kinase: Cabys_3955.
- dUMP => Deoxyuridine. dUMP + H2O <=> Deoxyuridine + Orthophosphate (R02102, EC 3.1.3.5). Catalysed by 5'/3'-nucleotidase: surE.
- Deoxyuridine => dUMP. ATP + Deoxyuridine <=> ADP + dUMP (R02099, EC 2.7.1.21). Catalysed by thymidine kinase: Cabys_140.
- Deoxyuridine <=> Uracil. Deoxyuridine + Orthophosphate <=> Uracil + 2-Deoxy-D-ribose 1-phosphate (R02484, EC 2.4.2.2). Catalysed by pyrimidine-nucleoside phosphorylase: Cabys_3612.
- dTMP => Thymidine. dTMP + H2O <=> Thymidine + Orthophosphate (R01569, EC 3.1.3.5). Catalysed by 5'/3'-nucleotidase: surE.
- Thymidine => dTMP. ATP + Thymidine <=> ADP + dTMP (R01567, EC 2.7.1.21). Catalysed by thymidine kinase: Cabys_140.
- Thymidine <=> Thymine + 2-Deoxy-D-ribose 1-phosphate. Thymidine + Orthophosphate <=> Thymine + 2-Deoxy-D-ribose 1-phosphate (R01570, EC 2.4.2.2). Catalysed by pyrimidine-nucleoside phosphorylase: Cabys_3612.
- dTTP => dTMP. dTTP + H2O <=> dTMP + Diphosphate (R11323, EC 3.6.1.-). Catalysed by nucleoside triphosphate pyrophosphatase: Cabys_1574.
- UTP => UMP. UTP + H2O <=> UMP + Diphosphate (R00662, EC 3.6.1.-). Catalysed by nucleoside triphosphate pyrophosphatase: Cabys_1574.
- CTP => CMP. CTP + H2O <=> CMP + Diphosphate (R00515, EC 3.6.1.-). Catalysed by nucleoside triphosphate pyrophosphatase: Cabys_1574.
- Cytosine <=> Cytidine. Cytidine + Orthophosphate <=> Cytosine + alpha-D-Ribose 1-phosphate (R02296, EC 2.4.2.2). Catalysed by pyrimidine-nucleoside phosphorylase: Cabys_3612.
- Cytidine => CMP. ATP + Cytidine <=> ADP + CMP (R00513, EC 2.7.1.48). Catalysed by uridine kinase: Cabys_139.
- CMP => Cytidine. CMP + H2O <=> Cytidine + Orthophosphate (R00511, EC 3.1.3.5). Catalysed by 5'/3'-nucleotidase: surE.
- Cytidine => CMP. UTP + Cytidine <=> UDP + CMP (R00516). Catalysed by uridine kinase: Cabys_139.
- CMP <=> CDP. ATP + CMP <=> ADP + CDP (R00512, EC 2.7.4.25). Catalysed by CMP/dCMP kinase: cmk (Cabys_2529).
- dCMP => dUMP. dCMP + H2O <=> dUMP + Ammonia (R01663, EC 3.5.4.12). Catalysed by dCMP deaminase: Cabys_166.
- dCMP => Deoxycytidine. dCMP + H2O <=> Deoxycytidine + Orthophosphate (R01664, EC 3.1.3.5). Catalysed by 5'/3'-nucleotidase: surE.
- Deoxycytidine => dCMP. ATP + Deoxycytidine <=> ADP + dCMP (R01666, EC 2.7.1.74). Catalysed by deoxyadenosine/deoxycytidine kinase: Cabys_937.
- dCMP <=> dCDP. ATP + dCMP <=> ADP + dCDP (R01665, EC 2.7.4.25). Catalysed by CMP/dCMP kinase: cmk.
- 2'-Deoxy-5-hydroxymethylcytidine-5'-diphosphate => 2'-Deoxy-5-hydroxymethylcytidine-5'-triphosphate. 2'-Deoxy-5-hydroxymethylcytidine-5'-diphosphate + ATP <=> 2'-Deoxy-5-hydroxymethylcytidine-5'-triphosphate + ADP (R00139, EC 2.7.4.6). Catalysed by nucleoside-diphosphate kinase: ndk, Cabys_3465.
- Deoxycytidine => Deoxyuridine. Deoxycytidine + H2O <=> Deoxyuridine + Ammonia (R02485, EC 3.5.4.5). Catalysed by cytidine deaminase: Cabys_138, Cabys_2179.
- Cytidine => CMP. GTP + Cytidine <=> GDP + CMP (R00517, EC 2.7.1.48). Catalysed by uridine kinase: Cabys_139.
- Cytidine => CMP. dATP + Cytidine <=> dADP + CMP (R01548). Catalysed by uridine kinase: Cabys_139.
- Cytidine => Uridine. Cytidine + H2O <=> Uridine + Ammonia (R01878, EC 3.5.4.5). Catalysed by cytidine deaminase: Cabys_138, Cabys_2179.
- Cytidine => CMP. dGTP + Cytidine <=> dGDP + CMP (R02091). Catalysed by uridine kinase: Cabys_139.
- Cytidine => CMP. dCTP + Cytidine <=> dCDP + CMP (R02371). Catalysed by uridine kinase: Cabys_139.
- Cytidine => CMP. dUTP + Cytidine <=> dUDP + CMP (R02372). Catalysed by uridine kinase: Cabys_139.
- 2',3'-Cyclic UMP => 3'-UMP. 2',3'-Cyclic UMP + H2O <=> 3'-UMP (R03538, EC 3.1.4.16). Catalysed by 2',3'-cyclic-nucleotide 2'-phosphodiesterase / 3'-nucleotidase: Cabys_2727.
- 3'-UMP => Uridine. 3'-UMP + H2O <=> Uridine + Orthophosphate (R01877, EC 3.1.3.6). Catalysed by 2',3'-cyclic-nucleotide 2'-phosphodiesterase / 3'-nucleotidase: Cabys_2727; 5'/3'-nucleotidase: surE.
- 2',3'-Cyclic CMP => 3'-CMP. 2',3'-Cyclic CMP + H2O <=> 3'-CMP (R03929, EC 3.1.4.16). Catalysed by 2',3'-cyclic-nucleotide 2'-phosphodiesterase / 3'-nucleotidase: Cabys_2727.
- 3'-CMP => Cytidine. 3'-CMP + H2O <=> Cytidine + Orthophosphate (R02370, EC 3.1.3.6). Catalysed by 2',3'-cyclic-nucleotide 2'-phosphodiesterase / 3'-nucleotidase: Cabys_2727; 5'/3'-nucleotidase: surE.

[Modules complete in this genome]
- De novo pyrimidine biosynthesis, glutamine (+ PRPP) => UMP (M00051)
- Pyrimidine ribonucleotide biosynthesis, UMP => UDP/UTP,CDP/CTP (M00052)
